One subsystem of AGORA2 Vibrio fluvialis PG41, a genome-scale metabolic model of Vibrio fluvialis PG41, version 2.01: 13 reactions and 14 genes.

1. 5-Hydroxy-L-Tryptophan Decarboxy-Lyase, EC 4.1.1.28
   5-hydroxy-L-tryptophan + H+ => CO2 + Serotonin  (cytosol)
   Genes: g.210314.CDS.1648

2. 5-Hydroxykynurenamine Decarboxy-Lyase, EC 4.1.1.28
   5-hydroxykynurenine + H+ => 5-Hydroxykynurenamine + CO2  (cytosol)
   Genes: g.210314.CDS.1648

3. Acetyl Coenzyme A C-Acetyltransferase, EC 2.3.1.9
   2 Acetyl-CoA <=> Acetoacetyl-CoA + CoA  (cytosol)
   Genes: ((g.210314.CDS.312)) or ((g.210314.CDS.140 or g.210314.CDS.4084)) or ((g.210314.CDS.140 or g.210314.CDS.4084))

4. anthranilate synthase, EC 4.1.3.27
   chorismate + L-glutamine => anthranilate + L-glutamate + H+ + Pyruvate  (cytosol)
   Genes: ((g.210314.CDS.26) and (g.210314.CDS.607)) or ((g.210314.CDS.3431))

5. anthranilate phosphoribosyltransferase, EC 2.4.2.18
   anthranilate + 5-Phospho-alpha-D-ribose 1-diphosphate => Diphosphate + N-(5-Phospho-D-ribosyl)anthranilate  (cytosol)
   Genes: g.210314.CDS.206

6. phosphoribosylanthranilate isomerase, EC 5.3.1.24
   N-(5-Phospho-D-ribosyl)anthranilate <=> 1-(2-Carboxyphenylamino)-1-deoxy-D-ribulose 5-phosphate  (cytosol)
   Genes: g.210314.CDS.927

7. indole-3-glycerol-phosphate synthase, EC 4.1.1.48
   1-(2-Carboxyphenylamino)-1-deoxy-D-ribulose 5-phosphate + H+ => C-(3-Indolyl)-glycerol 3-phosphate + CO2 + H2O  (cytosol)
   Genes: g.210314.CDS.927

8. tryptophan synthase (indoleglycerol phosphate), EC 4.2.1.20
   C-(3-Indolyl)-glycerol 3-phosphate + L-serine => Glyceraldehyde 3-phosphate + H2O + L-tryptophan  (cytosol)
   Genes: ((g.210314.CDS.736) and (g.210314.CDS.19)) or ((g.210314.CDS.1553 or g.210314.CDS.4083))

9. L-Tryptophan Decarboxy-Lyase, EC 4.1.1.28
   H+ + L-tryptophan => CO2 + Tryptamine  (cytosol)
   Genes: g.210314.CDS.1648

10. Tryptophanase (L-tryptophan) irreversible
   H2O + L-tryptophan => Indole + Ammonium + Pyruvate  (cytosol)
   Genes: g.210314.CDS.2473

11. tryptophan synthase (indole), EC 4.2.1.122, 4.2.1.20
   Indole + L-serine => H2O + L-tryptophan  (cytosol)
   Genes: ((g.210314.CDS.736) and (g.210314.CDS.19)) or ((g.210314.CDS.4083 or g.210314.CDS.1553))

12. tryptophan synthase (indoleglycerol phosphate), EC 4.1.2.8, 4.2.1.20
   C-(3-Indolyl)-glycerol 3-phosphate => Glyceraldehyde 3-phosphate + Indole  (cytosol)
   Genes: ((g.210314.CDS.19) and (g.210314.CDS.736)) or ((g.210314.CDS.1553 or g.210314.CDS.4083))

13. anthranilate synthase 2, EC 4.1.3.27
   chorismate + Ammonium => anthranilate + H2O + H+ + Pyruvate  (cytosol)
   Genes: ((g.210314.CDS.26) and (g.210314.CDS.607)) or ((g.210314.CDS.3431))

Subsystem: Tryptophan metabolism